# Predicted complex H2BC18-SRSF5-ZNF384
Organism: Homo sapiens
Complex Portal accession: CPX-21236

Components:
- SRSF5 (Serine/arginine-rich splicing factor 5, UniProt Q13243)
- H2BC18 (Histone H2B type 2-F, UniProt Q5QNW6)
- ZNF384 (Zinc finger protein 384, UniProt Q8TF68)

hu.MAP: huMAP3_01558.1
Evidence: machine learning method evidence used in automatic assertion (ECO:0008004)